Organism: Piscinibacter XHJ-5, genome GCF_029855045.1 (Betaproteobacteria); 11 of 12 orthologous groups of one pathway present.

- ModA, ABC-type molybdate transport system, periplasmic component (COG0725): P7V53_RS20640 (WP_280151389.1, 248 aa)
- ModB, ABC-type molybdate transport system, permease component (COG4149): P7V53_RS20645 (WP_280151390.1, 218 aa)
- MoaA, GTP 3',8-cyclase MoaA (COG2896; EC 4.1.99.22): P7V53_RS11935 (WP_280155690.1, 371 aa)
- MoaC, Molybdenum cofactor biosynthesis enzyme MoaC (COG0315; EC 4.6.1.17): P7V53_RS30745 (WP_280153281.1, 168 aa)
- MoaE, Molybdopterin synthase catalytic subunit MoaE (COG0314; EC 2.8.1.12): P7V53_RS12005 (WP_280155703.1, 161 aa)
- MoaD, Molybdopterin synthase sulfur carrier subunit MoaD (COG1977; EC 2.8.1.12): P7V53_RS12000 (WP_280155702.1, 84 aa)
- MobA, Molybdopterin-guanine dinucleotide biosynthesis protein A (COG0746; EC 2.7.7.77): P7V53_RS11930 (WP_280155689.1, 202 aa)
- MobB, Molybdopterin-guanine dinucleotide biosynthesis adapter protein (COG1763): P7V53_RS11990 (WP_280155700.1, 203 aa)
- ThiF, Molybdopterin biosynthesis adenylyltransferase (COG0476; EC 2.7.7.80): P7V53_RS27500 (WP_280152670.1, 250 aa)
- MoeA, Molybdopterin Mo-transferase (COG0303; EC 2.10.1.1): P7V53_RS11920 (WP_280155687.1, 425 aa), P7V53_RS11995 (WP_280155701.1, 408 aa)
- MoaB, Molybdopterin adenylyltransferase MoaB/MogA (COG0521; EC 2.7.7.75): P7V53_RS17390 (WP_280150708.1, 190 aa)
Not found in this genome: ModC (COG4148)

Pathway or system: Molybdopterin biosynthesis.
